MapMan bin: Cell wall organisation > hemicellulose > arabinogalactan > biosynthesis > beta-1,6-glucuronosyltransferase
Species: Ceratophyllum demersum
Database: MapMan bin assignment (PLAZA 5.0)
Identifier: 21.2.5.1.3
Parent bin: Cell wall organisation > hemicellulose > arabinogalactan > biosynthesis

Genes assigned to this bin (2):
- CDE06G2005
- CDE07G1182
